L-kynurenine degradation in Aplosporella prunicola CBS 121167

Class: Amino-acid degradation. Proteins placed by automatic annotation (unreviewed entries).

Sub-pathway: L-alanine and anthranilate from L-kynurenine
Step 1 of 1: kynureninase (EC 3.7.1.3). Genes: BNA5 (K452DRAFT_362862, A0A6A6AY88), BNA5 (K452DRAFT_276719, A0A6A6B7C3)
  L-kynurenine + H2O = anthranilate + L-alanine + H(+) [RHEA:16813]
  3-hydroxy-L-kynurenine + H2O = 3-hydroxyanthranilate + L-alanine + H(+) [RHEA:25143]
